# Viral life cycle - HIV-1 - Arthrobacter sp. PAMC25564
KEGG pathway artp03250
Organism: Arthrobacter sp. PAMC25564 (Prokaryotes > Bacteria > Actinomycetota > Arthrobacter)
Projected from a reference pathway through KEGG orthologs, so not all of it need apply to this organism.
Class: Genetic Information Processing > Information processing in viruses

Genes:
* E5206_03015: peptidylprolyl isomerase [K03767; EC 5.2.1.8]
